FMN biosynthesis in Oligella urethralis DNF00040

Class: Cofactor biosynthesis. Proteins placed by automatic annotation (unreviewed entries).

Sub-pathway: FMN from riboflavin (ATP route)
Step 1 of 1: riboflavin kinase (EC 2.7.1.26); FAD synthase (EC 2.7.7.2). Genes: HMPREF2130_04660 (A0A095Z9Q6)
  riboflavin + ATP = FMN + ADP + H(+) [RHEA:14357]
  FMN + ATP + H(+) = FAD + diphosphate [RHEA:17237]
